UMP biosynthesis via de novo pathway in Galdieria sulphuraria

Class: Pyrimidine metabolism. Proteins placed by automatic annotation (unreviewed entries).

Sub-pathway: (S)-dihydroorotate from bicarbonate
Step 1 of 3: carbamoyl-phosphate synthase (ammonia) (EC 6.3.4.16). Genes: Gasu_13380 (M2Y6A3)
  hydrogencarbonate + NH4(+) + 2 ATP = carbamoyl phosphate + 2 ADP + phosphate + 2 H(+) [RHEA:18029]
Step 1 of 3: carbamoyl-phosphate synthase (glutamine-hydrolyzing) (EC 6.3.5.5); glutaminase (EC 3.5.1.2). Genes: Gasu_39960 (M2VYS8)
  hydrogencarbonate + L-glutamine + 2 ATP + H2O = carbamoyl phosphate + L-glutamate + 2 ADP + phosphate + 2 H(+) [RHEA:18633]
  L-glutamine + H2O = L-glutamate + NH4(+) [RHEA:15889]
Step 2 of 3: aspartate carbamoyltransferase (EC 2.1.3.2); carbamoyl-phosphate synthase (glutamine-hydrolyzing) (EC 6.3.5.5); carbamoyl-phosphate synthase (ammonia) (EC 6.3.4.16); glutaminase (EC 3.5.1.2). Genes: Gasu_42540 (M2XXT9)
  carbamoyl phosphate + L-aspartate = N-carbamoyl-L-aspartate + phosphate + H(+) [RHEA:20013]
  hydrogencarbonate + L-glutamine + 2 ATP + H2O = carbamoyl phosphate + L-glutamate + 2 ADP + phosphate + 2 H(+) [RHEA:18633]
  hydrogencarbonate + NH4(+) + 2 ATP = carbamoyl phosphate + 2 ADP + phosphate + 2 H(+) [RHEA:18029]
  L-glutamine + H2O = L-glutamate + NH4(+) [RHEA:15889]

Sub-pathway: orotate from (S)-dihydroorotate (quinone route)
Step 1 of 1: dihydroorotate dehydrogenase (quinone) (EC 1.3.5.2). Genes: Gasu_10200 (M2Y6H6)
  (S)-dihydroorotate + a quinone = orotate + a quinol [RHEA:30187]

Not placed at a step:
Other members. Genes: Gasu_14330 (M2W6R2), Gasu_43430 (M2XDU8), Gasu_62320 (M2XR34)
